FMN biosynthesis in Arthrobacter pityocampae

Class: Cofactor biosynthesis. Proteins placed by automatic annotation (unreviewed entries).

Sub-pathway: FMN from riboflavin (ATP route)
Step 1 of 1: riboflavin kinase (EC 2.7.1.26); FAD synthase (EC 2.7.7.2). Genes: C4K88_06920 (A0A2S5IXW7)
  riboflavin + ATP = FMN + ADP + H(+) [RHEA:14357]
  FMN + ATP + H(+) = FAD + diphosphate [RHEA:17237]
